Organism: Aquilegia oxysepala
Source: MapMan bin assignment (PLAZA 5.0)

Genes assigned to this bin (2):
- Aqoxy1G00632
- Aqoxy5G02121

MapMan bin: Amino acid metabolism > biosynthesis > glutamate family > glutamate-derived amino acids > arginine > carbamoyl phosphate synthetase heterodimer > small subunit
Identifier: 4.1.1.1.2.1.2
Parent bin: Amino acid metabolism > biosynthesis > glutamate family > glutamate-derived amino acids > arginine > carbamoyl phosphate synthetase heterodimer
